Purine metabolism - Rhodococcus oxybenzonivorans
KEGG pathway roz00230
Organism: Rhodococcus oxybenzonivorans (Prokaryotes > Bacteria > Actinomycetota > Rhodococcus)
Genes are placed on KEGG's reference pathway by orthology. The organism may not use every step.
Class: Metabolism > Nucleotide metabolism

De novo purine biosynthesis, PRPP + glutamine => IMP (module M00048, complete in this genome):
Step 1: 5-Phospho-alpha-D-ribose 1-diphosphate + L-Glutamine => 5-Phosphoribosylamine. 5-Phosphoribosylamine + Diphosphate + L-Glutamate <=> L-Glutamine + 5-Phospho-alpha-D-ribose 1-diphosphate + H2O (R01072, EC 2.4.2.14). Catalysed by amidophosphoribosyltransferase: CBI38_05925.
Step 2: 5-Phosphoribosylamine => 5'-Phosphoribosylglycinamide. ATP + 5-Phosphoribosylamine + Glycine <=> ADP + Orthophosphate + 5'-Phosphoribosylglycinamide (R04144, EC 6.3.4.13). Catalysed by phosphoribosylamine---glycine ligase: CBI38_05725.
Step 3: 5'-Phosphoribosylglycinamide => 5'-Phosphoribosyl-N-formylglycinamide. 10-Formyltetrahydrofolate + 5'-Phosphoribosylglycinamide <=> Tetrahydrofolate + 5'-Phosphoribosyl-N-formylglycinamide (R04325, EC 2.1.2.2). Catalysed by phosphoribosylglycinamide formyltransferase 1: CBI38_23510. Alternatively: Formate + ATP + 5'-Phosphoribosylglycinamide <=> ADP + Orthophosphate + 5'-Phosphoribosyl-N-formylglycinamide (R06974, EC 6.3.1.21). Catalysed by phosphoribosylglycinamide formyltransferase 2: CBI38_07010.
Step 4: 5'-Phosphoribosyl-N-formylglycinamide => 2-(Formamido)-N1-(5'-phosphoribosyl)acetamidine. ATP + 5'-Phosphoribosyl-N-formylglycinamide + L-Glutamine + H2O <=> ADP + Orthophosphate + 2-(Formamido)-N1-(5'-phosphoribosyl)acetamidine + L-Glutamate (R04463, EC 6.3.5.3). Catalysed by phosphoribosylformylglycinamidine synthase subunit PurS: CBI38_05855; phosphoribosylformylglycinamidine synthase subunit PurQ / glutaminase: CBI38_05860; phosphoribosylformylglycinamidine synthase subunit PurL: CBI38_05900.
Step 5: 2-(Formamido)-N1-(5'-phosphoribosyl)acetamidine => Aminoimidazole ribotide. ATP + 2-(Formamido)-N1-(5'-phosphoribosyl)acetamidine <=> ADP + Orthophosphate + Aminoimidazole ribotide (R04208, EC 6.3.3.1). Catalysed by phosphoribosylformylglycinamidine cyclo-ligase: CBI38_05930.
Step 6: Aminoimidazole ribotide => 5-Carboxyamino-1-(5-phospho-D-ribosyl)imidazole. ATP + Aminoimidazole ribotide + HCO3- <=> ADP + Orthophosphate + 5-Carboxyamino-1-(5-phospho-D-ribosyl)imidazole (R07404, EC 6.3.4.18). Catalysed by 5-(carboxyamino)imidazole ribonucleotide synthase: CBI38_19255.
Step 7: 5-Carboxyamino-1-(5-phospho-D-ribosyl)imidazole <=> 1-(5-Phospho-D-ribosyl)-5-amino-4-imidazolecarboxylate (R07405, EC 5.4.99.18). Catalysed by 5-(carboxyamino)imidazole ribonucleotide mutase: CBI38_19250.
Step 8: 1-(5-Phospho-D-ribosyl)-5-amino-4-imidazolecarboxylate <=> 1-(5'-Phosphoribosyl)-5-amino-4-(N-succinocarboxamide)-imidazole. ATP + 1-(5-Phospho-D-ribosyl)-5-amino-4-imidazolecarboxylate + L-Aspartate <=> ADP + Orthophosphate + 1-(5'-Phosphoribosyl)-5-amino-4-(N-succinocarboxamide)-imidazole (R04591, EC 6.3.2.6). Catalysed by phosphoribosylaminoimidazole-succinocarboxamide synthase: CBI38_05795.
Step 9: 1-(5'-Phosphoribosyl)-5-amino-4-(N-succinocarboxamide)-imidazole <=> 1-(5'-Phosphoribosyl)-5-amino-4-imidazolecarboxamide. 1-(5'-Phosphoribosyl)-5-amino-4-(N-succinocarboxamide)-imidazole <=> Fumarate + 1-(5'-Phosphoribosyl)-5-amino-4-imidazolecarboxamide (R04559, EC 4.3.2.2). Catalysed by adenylosuccinate lyase: CBI38_05760.
Step 10: 1-(5'-Phosphoribosyl)-5-amino-4-imidazolecarboxamide => 1-(5'-Phosphoribosyl)-5-formamido-4-imidazolecarboxamide. 10-Formyltetrahydrofolate + 1-(5'-Phosphoribosyl)-5-amino-4-imidazolecarboxamide <=> Tetrahydrofolate + 1-(5'-Phosphoribosyl)-5-formamido-4-imidazolecarboxamide (R04560, EC 2.1.2.3). Catalysed by phosphoribosylaminoimidazolecarboxamide formyltransferase / IMP cyclohydrolase: CBI38_23505.
Step 11: 1-(5'-Phosphoribosyl)-5-formamido-4-imidazolecarboxamide <=> IMP. IMP + H2O <=> 1-(5'-Phosphoribosyl)-5-formamido-4-imidazolecarboxamide (R01127, EC 3.5.4.10). Catalysed by phosphoribosylaminoimidazolecarboxamide formyltransferase / IMP cyclohydrolase: CBI38_23505.

Purine degradation, xanthine => urea (module M00546, complete in this genome):
Step 1: Xanthine => Urate. Xanthine + NAD+ + H2O <=> Urate + NADH + H+ (R02103, EC 1.17.1.4). Catalysed by xanthine dehydrogenase YagR molybdenum-binding subunit: CBI38_14520; xanthine dehydrogenase YagS FAD-binding subunit: CBI38_14525; xanthine dehydrogenase YagT iron-sulfur-binding subunit: CBI38_14530.
Step 2: Urate => 5-Hydroxyisourate. Urate + Oxygen + H2O <=> 5-Hydroxyisourate + Hydrogen peroxide (R02106, EC 1.7.3.3). Catalysed by urate oxidase: CBI38_03995.
Step 3: 5-Hydroxyisourate => 5-Hydroxy-2-oxo-4-ureido-2,5-dihydro-1H-imidazole-5-carboxylate. 5-Hydroxyisourate + H2O <=> 5-Hydroxy-2-oxo-4-ureido-2,5-dihydro-1H-imidazole-5-carboxylate (R06601, EC 3.5.2.17). Catalysed by 5-hydroxyisourate hydrolase: CBI38_04000.
Step 4: 5-Hydroxy-2-oxo-4-ureido-2,5-dihydro-1H-imidazole-5-carboxylate => (S)-Allantoin. 5-Hydroxy-2-oxo-4-ureido-2,5-dihydro-1H-imidazole-5-carboxylate <=> (S)-Allantoin + CO2 (R06604, EC 4.1.1.97). Catalysed by 2-oxo-4-hydroxy-4-carboxy-5-ureidoimidazoline decarboxylase: CBI38_04005.
Step 5: (S)-Allantoin <=> Allantoate. (S)-Allantoin + H2O <=> Allantoate (R02425, EC 3.5.2.5). Catalysed by allantoinase: CBI38_04020.
Step 6: Allantoate <=> Urea. Allantoate + H2O <=> (S)-Ureidoglycolate + Urea (R02422, EC 3.5.3.4). Catalysed by allantoicase: CBI38_04025.

Adenine ribonucleotide degradation, AMP => Urate (module M00958, complete in this genome):
Step 1: AMP => IMP. Reaction R00181. No gene is listed for this step.
Step 2: IMP => Inosine. IMP + H2O <=> Inosine + Orthophosphate (R01126, EC 3.1.3.5). Catalysed by 5'-nucleotidase: CBI38_02560; 5'-nucleotidase: CBI38_07050; 5'/3'-nucleotidase: CBI38_29755, CBI38_32725.
Step 3: From the substrate of step 1: AMP => Adenosine. AMP + H2O <=> Adenosine + Orthophosphate (R00183, EC 3.1.3.5). Catalysed by 5'-nucleotidase: CBI38_02560; 5'-nucleotidase: CBI38_07050; 5'/3'-nucleotidase: CBI38_29755, CBI38_32725.
Step 4: Adenosine => Inosine. Adenosine + H2O <=> Inosine + Ammonia (R01560, EC 3.5.4.4). Catalysed by adenosine deaminase: CBI38_19510; purine-nucleoside/S-methyl-5'-thioadenosine phosphorylase / adenosine deaminase: CBI38_12465.
Step 5: Inosine <=> Hypoxanthine. Inosine + Orthophosphate <=> Hypoxanthine + alpha-D-Ribose 1-phosphate (R01863, EC 2.4.2.1). Catalysed by purine-nucleoside phosphorylase: CBI38_19470; purine-nucleoside/S-methyl-5'-thioadenosine phosphorylase / adenosine deaminase: CBI38_12465.
Step 6: Hypoxanthine => Xanthine. Hypoxanthine + NAD+ + H2O <=> Xanthine + NADH + H+ (R01768, EC 1.17.1.4). Catalysed by xanthine dehydrogenase YagR molybdenum-binding subunit: CBI38_14520; xanthine dehydrogenase YagS FAD-binding subunit: CBI38_14525; xanthine dehydrogenase YagT iron-sulfur-binding subunit: CBI38_14530.
Step 7: Xanthine => Urate. Reaction R02103 (CBI38_14520, CBI38_14525, CBI38_14530), as in step 1 of module M00546.

Guanine ribonucleotide biosynthesis, IMP => GDP,GTP (module M00050, complete in this genome):
Step 1: IMP => Xanthosine 5'-phosphate. IMP + NAD+ + H2O <=> Xanthosine 5'-phosphate + NADH + H+ (R01130, EC 1.1.1.205). Catalysed by IMP dehydrogenase: CBI38_19745, CBI38_19750.
Step 2: Xanthosine 5'-phosphate => GMP. ATP + Xanthosine 5'-phosphate + Ammonia <=> AMP + Diphosphate + GMP (R01230, EC 6.3.5.2). Catalysed by GMP synthase (glutamine-hydrolysing): CBI38_19735. Alternatively: ATP + Xanthosine 5'-phosphate + L-Glutamine + H2O <=> AMP + Diphosphate + GMP + L-Glutamate (R01231, EC 6.3.5.2). Catalysed by GMP synthase (glutamine-hydrolysing): CBI38_19735.
Step 3: GMP <=> GDP. ATP + GMP <=> ADP + GDP (R00332, EC 2.7.4.8). Catalysed by guanylate kinase: CBI38_15960.
Step 4: GDP <=> GTP. ATP + GDP <=> ADP + GTP (R00330, EC 2.7.4.6). Catalysed by nucleoside-diphosphate kinase: CBI38_11275.

Adenine ribonucleotide biosynthesis, IMP => ADP,ATP (module M00049, complete in this genome):
Step 1: IMP => N6-(1,2-Dicarboxyethyl)-AMP. GTP + IMP + L-Aspartate <=> GDP + Orthophosphate + N6-(1,2-Dicarboxyethyl)-AMP (R01135, EC 6.3.4.4). Catalysed by adenylosuccinate synthase: CBI38_23640.
Step 2: N6-(1,2-Dicarboxyethyl)-AMP => AMP. N6-(1,2-Dicarboxyethyl)-AMP <=> Fumarate + AMP (R01083, EC 4.3.2.2). Catalysed by adenylosuccinate lyase: CBI38_05760.
Step 3: AMP <=> ADP. ATP + AMP <=> 2 ADP (R00127, EC 2.7.4.3). Catalysed by adenylate kinase: CBI38_20015.
Step 4: ADP <=> ATP. ATP + NDP <=> ADP + Nucleoside triphosphate (R00331, EC 2.7.4.6). Catalysed by nucleoside-diphosphate kinase: CBI38_11275.

Deoxyribonucleotide biosynthesis, ADP/GDP/CDP/UDP => dATP/dGTP/dCTP/dUTP (module M00053, complete in this genome):
Step 1: ADP => dADP. dADP + Thioredoxin disulfide + H2O <=> Thioredoxin + ADP (R02017, EC 1.17.4.1). Catalysed by ribonucleoside-diphosphate reductase alpha chain: CBI38_18575; ribonucleoside-diphosphate reductase beta chain: CBI38_18570, CBI38_19685, CBI38_37010.
Step 2: dADP <=> dATP. ATP + dADP <=> ADP + dATP (R01137, EC 2.7.4.6). Catalysed by nucleoside-diphosphate kinase: CBI38_11275.
Step 3: New starting compound: GDP => dGDP. dGDP + Thioredoxin disulfide + H2O <=> GDP + Thioredoxin (R02019, EC 1.17.4.1). Catalysed by ribonucleoside-diphosphate reductase alpha chain: CBI38_18575; ribonucleoside-diphosphate reductase beta chain: CBI38_18570, CBI38_19685, CBI38_37010.
Step 4: dGDP <=> dGTP. ATP + dGDP <=> ADP + dGTP (R01857, EC 2.7.4.6). Catalysed by nucleoside-diphosphate kinase: CBI38_11275.
Step 5: New starting compound: CDP => dCDP. dCDP + Thioredoxin disulfide + H2O <=> Thioredoxin + CDP (R02024, EC 1.17.4.1). Catalysed by ribonucleoside-diphosphate reductase alpha chain: CBI38_18575; ribonucleoside-diphosphate reductase beta chain: CBI38_18570, CBI38_19685, CBI38_37010.
Step 6: dCDP => dCTP. ATP + dCDP <=> ADP + dCTP (R02326, EC 2.7.4.6). Catalysed by nucleoside-diphosphate kinase: CBI38_11275.
Step 7: New starting compound: UDP => dUDP. dUDP + Thioredoxin disulfide + H2O <=> Thioredoxin + UDP (R02018, EC 1.17.4.1). Catalysed by ribonucleoside-diphosphate reductase alpha chain: CBI38_18575; ribonucleoside-diphosphate reductase beta chain: CBI38_18570, CBI38_19685, CBI38_37010.
Step 8: dUDP => dUTP. ATP + dUDP <=> ADP + dUTP (R02331, EC 2.7.4.6). Catalysed by nucleoside-diphosphate kinase: CBI38_11275.

Guanine ribonucleotide degradation, GMP => Urate (module M00959, complete in this genome):
Step 1: GMP => Guanosine. GMP + H2O <=> Guanosine + Orthophosphate (R01227, EC 3.1.3.5). Catalysed by 5'-nucleotidase: CBI38_02560; 5'-nucleotidase: CBI38_07050; 5'/3'-nucleotidase: CBI38_29755, CBI38_32725.
Step 2: Guanosine <=> Guanine. Guanosine + Orthophosphate <=> Guanine + alpha-D-Ribose 1-phosphate (R02147, EC 2.4.2.1). Catalysed by purine-nucleoside phosphorylase: CBI38_19470; purine-nucleoside/S-methyl-5'-thioadenosine phosphorylase / adenosine deaminase: CBI38_12465.
Step 3: Guanine => Xanthine. Guanine + H2O <=> Xanthine + Ammonia (R01676, EC 3.5.4.3). Catalysed by guanine deaminase: CBI38_03980.
Step 4: Xanthine => Urate. Reaction R02103 (CBI38_14520, CBI38_14525, CBI38_14530), as in step 1 of module M00546.

Further reactions:
D-Ribose 5-phosphate => 5-Phospho-alpha-D-ribose 1-diphosphate. ATP + D-Ribose 5-phosphate <=> AMP + 5-Phospho-alpha-D-ribose 1-diphosphate (R01049, EC 2.7.6.1). Catalysed by ribose-phosphate pyrophosphokinase: CBI38_22265.
1-(5'-Phosphoribosyl)-5-amino-4-imidazolecarboxamide <=> 5-Amino-4-imidazolecarboxyamide. 1-(5'-Phosphoribosyl)-5-amino-4-imidazolecarboxamide + Diphosphate <=> 5-Amino-4-imidazolecarboxyamide + 5-Phospho-alpha-D-ribose 1-diphosphate (R04378, EC 2.4.2.7). Catalysed by adenine phosphoribosyltransferase: CBI38_16820.
Adenine => Hypoxanthine. Adenine + H2O <=> Hypoxanthine + Ammonia (R01244, EC 3.5.4.2). Catalysed by adenine deaminase: CBI38_20625.
Hypoxanthine => IMP. IMP + Diphosphate <=> Hypoxanthine + 5-Phospho-alpha-D-ribose 1-diphosphate (R01132, EC 2.4.2.8). Catalysed by hypoxanthine phosphoribosyltransferase: CBI38_03585.
Adenine <=> Deoxyadenosine. Deoxyadenosine + Orthophosphate <=> Adenine + 2-Deoxy-D-ribose 1-phosphate (R02557, EC 2.4.2.1). Catalysed by purine-nucleoside phosphorylase: CBI38_19470.
dAMP <=> dADP. ATP + dAMP <=> ADP + dADP (R01547, EC 2.7.4.3). Catalysed by adenylate kinase: CBI38_20015.
dAMP <=> Deoxyadenosine. dAMP + H2O <=> Deoxyadenosine + Orthophosphate (R02088, EC 3.1.3.5). Catalysed by 5'-nucleotidase: CBI38_02560; 5'-nucleotidase: CBI38_07050; 5'/3'-nucleotidase: CBI38_29755, CBI38_32725.
Deoxyadenosine => Deoxyinosine. Deoxyadenosine + H2O <=> Deoxyinosine + Ammonia (R02556, EC 3.5.4.4). Catalysed by adenosine deaminase: CBI38_19510.
Deoxyinosine <=> Hypoxanthine. Deoxyinosine + Orthophosphate <=> Hypoxanthine + 2-Deoxy-D-ribose 1-phosphate (R02748, EC 2.4.2.1). Catalysed by purine-nucleoside phosphorylase: CBI38_19470.
AMP <=> Adenine. AMP + Diphosphate <=> Adenine + 5-Phospho-alpha-D-ribose 1-diphosphate (R00190, EC 2.4.2.7). Catalysed by adenine phosphoribosyltransferase: CBI38_16820.
Inosine => Hypoxanthine. Inosine + H2O <=> Hypoxanthine + D-Ribose (R01770, EC 3.2.2.1). Catalysed by purine nucleosidase: CBI38_15355.
Adenosine <=> AMP. ATP + Adenosine <=> ADP + AMP (R00185, EC 2.7.1.20). Catalysed by adenosine kinase: CBI38_12190.
Adenosine => Adenine. Adenosine + H2O <=> Adenine + D-Ribose (R01245, EC 3.2.2.1). Catalysed by purine nucleosidase: CBI38_15355.
Adenosine <=> Adenine. Adenosine + Orthophosphate <=> Adenine + alpha-D-Ribose 1-phosphate (R01561, EC 2.4.2.1). Catalysed by purine-nucleoside phosphorylase: CBI38_19470; purine-nucleoside/S-methyl-5'-thioadenosine phosphorylase / adenosine deaminase: CBI38_12465.
Xanthine => Xanthosine 5'-phosphate. Xanthosine 5'-phosphate + Diphosphate <=> Xanthine + 5-Phospho-alpha-D-ribose 1-diphosphate (R02142, EC 2.4.2.8). Catalysed by hypoxanthine phosphoribosyltransferase: CBI38_03585.
Xanthosine 5'-phosphate => Xanthosine. Xanthosine 5'-phosphate + H2O <=> Xanthosine + Orthophosphate (R02719, EC 3.1.3.5). Catalysed by 5'-nucleotidase: CBI38_02560; 5'-nucleotidase: CBI38_07050; 5'/3'-nucleotidase: CBI38_29755, CBI38_32725.
Xanthosine => Xanthine. Xanthosine + H2O <=> Xanthine + D-Ribose (R02143, EC 3.2.2.1). Catalysed by purine nucleosidase: CBI38_15355.
Xanthosine <=> Xanthine. Xanthosine + Orthophosphate <=> Xanthine + alpha-D-Ribose 1-phosphate (R02297, EC 2.4.2.1). Catalysed by purine-nucleoside phosphorylase: CBI38_19470.
Urea => HCO3- + Ammonia. Urea + 2 H2O <=> HCO3- + 2 Ammonia (R13420, EC 3.5.1.5). Catalysed by urease subunit alpha: CBI38_22670; urease subunit beta: CBI38_22675; urease subunit gamma: CBI38_22680.
ADP => P1,P4-Bis(5'-adenosyl)tetraphosphate. ADP + ATP <=> Orthophosphate + P1,P4-Bis(5'-adenosyl)tetraphosphate (R00126, EC 2.7.7.53). Catalysed by ATP adenylyltransferase: CBI38_16925.
ATP => AMP. ATP + H2O <=> AMP + Diphosphate (R00087, EC 3.6.1.9). Catalysed by nucleoside triphosphate diphosphatase: CBI38_22210.
ATP => 3',5'-Cyclic AMP. ATP <=> 3',5'-Cyclic AMP + Diphosphate (R00089, EC 4.6.1.1). Catalysed by adenylate cyclase: CBI38_07230, CBI38_08335, CBI38_25480, CBI38_26070, CBI38_34345.
3',5'-Cyclic AMP => AMP. 3',5'-Cyclic AMP + H2O <=> AMP (R00191, EC 3.1.4.53). Catalysed by 3',5'-cyclic-AMP phosphodiesterase: CBI38_04440, CBI38_09855.
GMP => IMP. IMP + Ammonia + NADP+ <=> GMP + NADPH + H+ (R01134, EC 1.7.1.7). Catalysed by GMP reductase: CBI38_15325.
Guanosine => Guanine. Guanosine + H2O <=> Guanine + D-Ribose (R01677, EC 3.2.2.1). Catalysed by purine nucleosidase: CBI38_15355.
Guanine => GMP. GMP + Diphosphate <=> Guanine + 5-Phospho-alpha-D-ribose 1-diphosphate (R01229, EC 2.4.2.8). Catalysed by hypoxanthine phosphoribosyltransferase: CBI38_03585.
dGTP => dGMP. dGTP + H2O <=> dGMP + Diphosphate (R01855, EC 3.6.1.-). Catalysed by XTP/dITP diphosphohydrolase: CBI38_10815.
dGMP <=> Deoxyguanosine. dGMP + H2O <=> Deoxyguanosine + Orthophosphate (R01968, EC 3.1.3.5). Catalysed by 5'-nucleotidase: CBI38_02560; 5'-nucleotidase: CBI38_07050; 5'/3'-nucleotidase: CBI38_29755, CBI38_32725.
dGMP <=> dGDP. ATP + dGMP <=> ADP + dGDP (R02090, EC 2.7.4.8). Catalysed by guanylate kinase: CBI38_15960.
N6-Succino-2-amino-2'-deoxyadenylate => dZMP. N6-Succino-2-amino-2'-deoxyadenylate <=> dZMP + Fumarate (R12851, EC 4.3.2.2). Catalysed by adenylosuccinate lyase: CBI38_05760.
dZMP => dZDP. dZMP + ATP <=> dZDP + ADP (R12852, EC 2.7.4.8). Catalysed by guanylate kinase: CBI38_15960.
dZDP => dZTP. dZDP + ATP <=> dZTP + ADP (R12853, EC 2.7.4.6). Catalysed by nucleoside-diphosphate kinase: CBI38_11275.
Deoxyguanosine <=> Guanine. Deoxyguanosine + Orthophosphate <=> Guanine + 2-Deoxy-D-ribose 1-phosphate (R01969, EC 2.4.2.1). Catalysed by purine-nucleoside phosphorylase: CBI38_19470.
dGTP => Deoxyguanosine. dGTP + H2O <=> Deoxyguanosine + Triphosphate (R01856, EC 3.1.5.1). Catalysed by dGTPase: CBI38_11655.
GTP => GMP. GTP + H2O <=> GMP + Diphosphate (R00426, EC 3.6.1.9). Catalysed by nucleoside triphosphate diphosphatase: CBI38_22210.
GTP => Guanosine 3'-diphosphate 5'-triphosphate. ATP + GTP <=> AMP + Guanosine 3'-diphosphate 5'-triphosphate (R00429, EC 2.7.6.5). Catalysed by GTP diphosphokinase / guanosine-3',5'-bis(diphosphate) 3'-diphosphatase: CBI38_16815; GTP pyrophosphokinase: CBI38_31020.
Guanosine 3'-diphosphate 5'-triphosphate <=> Guanosine 3',5'-bis(diphosphate). Guanosine 3'-diphosphate 5'-triphosphate + H2O <=> Guanosine 3',5'-bis(diphosphate) + Orthophosphate (R03409, EC 3.6.1.11, 3.6.1.40). Catalysed by exopolyphosphatase / guanosine-5'-triphosphate,3'-diphosphate pyrophosphatase: CBI38_07780, CBI38_22180.
Guanosine 3',5'-bis(diphosphate) <=> GDP. Guanosine 3',5'-bis(diphosphate) + H2O <=> GDP + Diphosphate (R00336, EC 3.1.7.2). Catalysed by GTP diphosphokinase / guanosine-3',5'-bis(diphosphate) 3'-diphosphatase: CBI38_16815.
GTP => 3',5'-Cyclic GMP. GTP <=> 3',5'-Cyclic GMP + Diphosphate (R00434, EC 4.6.1.1). Catalysed by adenylate cyclase: CBI38_07230, CBI38_08335, CBI38_25480, CBI38_26070, CBI38_34345.
IDP <=> ITP. ATP + IDP <=> ADP + ITP (R00722, EC 2.7.4.6). Catalysed by nucleoside-diphosphate kinase: CBI38_11275.
ITP => IMP. ITP + H2O <=> IMP + Diphosphate (R00720, EC 3.6.1.66). Catalysed by XTP/dITP diphosphohydrolase: CBI38_10815; nucleoside triphosphate diphosphatase: CBI38_22210.
alpha-D-Ribose 1-phosphate <=> D-Ribose 5-phosphate (R01057, EC 5.4.2.2). Catalysed by phosphoglucomutase: CBI38_18710.
XTP => Xanthosine 5'-phosphate. XTP + H2O <=> Xanthosine 5'-phosphate + Diphosphate (R02720, EC 3.6.1.66). Catalysed by XTP/dITP diphosphohydrolase: CBI38_10815.
dIDP <=> dITP. ATP + dIDP <=> ADP + dITP (R03530, EC 2.7.4.6). Catalysed by nucleoside-diphosphate kinase: CBI38_11275.
dITP => 2'-Deoxyinosine 5'-phosphate. dITP + H2O <=> 2'-Deoxyinosine 5'-phosphate + Diphosphate (R03531, EC 3.6.1.66). Catalysed by XTP/dITP diphosphohydrolase: CBI38_10815.
3'-AMP => Adenosine. 3'-AMP + H2O <=> Adenosine + Orthophosphate (R01562, EC 3.1.3.6). Catalysed by 5'/3'-nucleotidase: CBI38_29755, CBI38_32725.
Guanosine 3'-phosphate => Guanosine. Guanosine 3'-phosphate + H2O <=> Guanosine + Orthophosphate (R02148, EC 3.1.3.6). Catalysed by 5'/3'-nucleotidase: CBI38_29755, CBI38_32725.
Sulfate => Adenylyl sulfate. ATP + Sulfate <=> Diphosphate + Adenylyl sulfate (R00529, EC 2.7.7.4). Catalysed by bifunctional enzyme CysN/CysC: CBI38_10425; sulfate adenylyltransferase subunit 1: CBI38_11535; sulfate adenylyltransferase subunit 2: CBI38_10420, CBI38_11540.
Adenylyl sulfate => 3'-Phosphoadenylyl sulfate. ATP + Adenylyl sulfate <=> ADP + 3'-Phosphoadenylyl sulfate (R00509, EC 2.7.1.25). Catalysed by bifunctional enzyme CysN/CysC: CBI38_10425.
Adenylyl sulfate => P1,P4-Bis(5'-adenosyl)tetraphosphate. Adenylyl sulfate + ATP <=> Sulfate + P1,P4-Bis(5'-adenosyl)tetraphosphate (R01618, EC 2.7.7.53). Catalysed by ATP adenylyltransferase: CBI38_16925.

Compounds on the reference map, across all species:
ATP; ADP; CO2; Ammonia; AMP; GDP; Glycine; DNA; GTP; RNA; Glyoxylate; 3'-Phosphoadenylyl sulfate; Adenosine 3',5'-bisphosphate; Sulfate; L-Glutamine; ITP; Urea; IDP; D-Ribose 5-phosphate; 5-Phospho-alpha-D-ribose 1-diphosphate; IMP; dATP; GMP; Adenine; Carbamoyl phosphate; dADP; Oxalate; Adenosine; Adenylyl sulfate; Guanine; Hypoxanthine; dGTP; HCO3-; Inosine; ADP-ribose; Deoxyguanosine; dAMP; dGDP; dGMP; Urate; Xanthine; Guanosine; Allantoate; Deoxyadenosine; 3',5'-Cyclic AMP; (S)-Ureidoglycolate; alpha-D-Ribose 1-phosphate; Xanthosine 5'-phosphate; XTP; Oxalureate; 3',5'-Cyclic GMP; Guanosine 3',5'-bis(diphosphate); P1,P4-Bis(5'-adenosyl)tetraphosphate; P1,P4-Bis(5'-guanosyl) tetraphosphate; dIDP; dITP; 3'-AMP; Oxamate; Xanthosine; (S)-Ureidoglycine; (R)(-)-Allantoin; (S)-Allantoin; 2',3'-Cyclic AMP; N-Formiminoglycine; 5-Phosphoribosylamine; Aminoimidazole ribotide; Adenosine tetraphosphate; Inosine 5'-tetraphosphate; N6-(1,2-Dicarboxyethyl)-AMP; 5'-Phosphoribosylglycinamide; 5-Amino-4-imidazolecarboxyamide; 5'-Phosphoribosyl-N-formylglycinamide; P1,P4-Bis(5'-xanthosyl) tetraphosphate; Guanosine 3'-diphosphate 5'-triphosphate; 2-(Formamido)-N1-(5'-phosphoribosyl)acetamidine; 1-(5'-Phosphoribosyl)-5-amino-4-imidazolecarboxamide; 1-(5'-Phosphoribosyl)-5-formamido-4-imidazolecarboxamide; 1-(5-Phospho-D-ribosyl)-5-amino-4-imidazolecarboxylate; 1-(5'-Phosphoribosyl)-5-amino-4-(N-succinocarboxamide)-imidazole; 5-Aminoimidazole; Deoxyinosine; Urate-3-ribonucleoside; 5-Ureido-4-imidazole carboxylate; 5-Amino-4-imidazole carboxylate; Acetyl adenylate; Guanosine 3'-phosphate; 2',3'-Cyclic GMP; Imidazolone; 2'-Deoxyinosine 5'-phosphate; P1,P3-Bis(5'-adenosyl) triphosphate; 5'-Benzoylphosphoadenosine; 5'-Butyrylphosphoinosine; 5-Hydroxyisourate; 5-Hydroxy-2-oxo-4-ureido-2,5-dihydro-1H-imidazole-5-carboxylate; 5-Carboxyamino-1-(5-phospho-D-ribosyl)imidazole; N6-Succino-2-amino-2'-deoxyadenylate; dZMP; dZDP; dZTP; 8-Hydroxyadenine; 2,8-Dihydroxyadenine

Modules complete in this genome:
De novo purine biosynthesis, PRPP + glutamine => IMP (M00048)
Adenine ribonucleotide biosynthesis, IMP => ADP,ATP (M00049)
Guanine ribonucleotide biosynthesis, IMP => GDP,GTP (M00050)
Deoxyribonucleotide biosynthesis, ADP/GDP/CDP/UDP => dATP/dGTP/dCTP/dUTP (M00053)
PRPP biosynthesis, ribose-5P => PRPP (M00005)
Purine degradation, xanthine => urea (M00546)
Guanine ribonucleotide degradation, GMP => Urate (M00959)
Adenine ribonucleotide degradation, AMP => Urate (M00958)

Related pathways:
Pentose phosphate pathway; Arginine biosynthesis; Alanine, aspartate and glutamate metabolism; Glycine, serine and threonine metabolism; Histidine metabolism; Glyoxylate and dicarboxylate metabolism; Thiamine metabolism; Riboflavin metabolism; Folate biosynthesis
